Pyrimidine salvage in Synechocystis PCC 6803

Genome GCF_000009725.1 (Cyanobacteriota); 7 of 11 orthologous groups present.

- Cdd, Cytidine deaminase (COG0295; EC 3.5.4.5): SGL_RS00500 (WP_011153644.1, 138 aa), SGL_RS01525 (WP_011153853.1, 138 aa)
- SsnA, Cytosine deaminase (COG0402; EC 3.5.4.1): SGL_RS06770 (WP_010872157.1, 450 aa)
- Upp, Uracil phosphoribosyltransferase (COG0035; EC 2.4.2.9): SGL_RS02850 (WP_010871398.1, 216 aa)
- PyrR, Uracil phosphoribosyltransferase (COG2065; EC 2.4.2.9): SGL_RS14540 (WP_010873632.1, 178 aa)
- Udk, Uridine kinase (COG0572; EC 2.7.1.48): SGL_RS11625 (WP_010873078.1, 332 aa)
- NrdB, Ribonucleotide reductase beta subunit (COG0208; EC 1.17.4.1): SGL_RS18250 (WP_010874332.1, 355 aa)
- NrdA, Ribonucleotide reductase alpha subunit (COG0209; EC 1.17.4.1): SGL_RS10995 (WP_010872954.1, 767 aa)
Not found in this genome: DeoA (COG0213), Tdk (COG1435), Udp (COG2820), URH1 (COG1957)
